Carnitine biosynthesis in Odontophorus gujanensis

Class: Amine and polyamine biosynthesis. Proteins placed by automatic annotation (unreviewed entries).

Member: trimethyllysine dioxygenase (EC 1.14.11.8). Genes: Tmlhe (ODOGUJ_R06788, A0A7K9YPQ8)
  N(6),N(6),N(6)-trimethyl-L-lysine + 2-oxoglutarate + O2 = (3S)-3-hydroxy-N(6),N(6),N(6)-trimethyl-L-lysine + succinate + CO2 [RHEA:14181]
Member: gamma-butyrobetaine dioxygenase (EC 1.14.11.1). Genes: Bbox1 (ODOGUJ_R00665, A0A7K9Z7Z6)
  4-(trimethylamino)butanoate + 2-oxoglutarate + O2 = carnitine + succinate + CO2 [RHEA:24028]
